Carbohydrates and related molecules in Bacillus soli NBRC 102451
Subsystem of EMBL GEMs Bacillus soli NBRC 102451, a genome-scale metabolic model of Bacillus soli NBRC 102451. It holds 16 reactions and 12 genes.
The model file names no subsystems; reactions are grouped by the subsystem or pathway that their identifiers have in BiGG, VMH, KEGG or MetaCyc, so a group may be only a fragment of its pathway.

- H2O + NAD+ + Propanal → 2 H+ + NADH + Propionate (n-C3:0) in the cytosol. Aldehyde dehydrogenase  propanal  NAD, encoded by WP_066069731.1.
- H2O + NAD+ + Aminoacetaldehyde → Glycine + H+ + NADH in the cytosol. Aldehyde dehydrogenase  aminoacetaldehyde  NAD, encoded by WP_066069731.1.
- H2O + NAD+ + Hexanal → 2 H+ + Hexanoate (n-C6:0) + NADH in the cytosol. Aldehyde dehydrogenase  hexanal  NAD (EC 1.2.1.3, 1.2.1.36, 1.2.1.48), encoded by WP_066069731.1.
- H2O + Cellobiose → 2 D-Glucose in the extracellular space. Beta glucosidase  cellobiose (EC 3.2.1.21, 3.2.1.74), encoded by WP_066067061.1.
- H2O + Alpha Methyl D glucoside → D-Glucose + Methanol in the extracellular space. Beta glucosidase  methyl alpha D glucoside (EC 3.2.1.21), encoded by WP_066067061.1.
- H2O + Beta Methylglucoside → D-Glucose + Methanol in the extracellular space. Beta glucosidase (EC 3.2.1.21), encoded by WP_066067061.1.
- H2O + Formamide → Formate + Ammonium in the cytosol. FORAMD (EC 3.5.1.49), no gene assigned.
- D-Glucarate → H2O + 5 Dehydro 4 deoxy D glucarate in the cytosol. Glucarate dehydratase (EC 4.2.1.40), encoded by WP_066074483.1.
- 5 Dehydro 4 deoxy D glucarate → Pyruvate + 2 Hydroxy 3 oxopropanoate in the cytosol. 5 dehydro 4 deoxyglucarate aldolase (EC 4.1.2.20), no gene assigned.
- (R)-Glycerate + NAD+ ⇌ H+ + NADH + 2 Hydroxy 3 oxopropanoate in the cytosol. 2 hydroxy 3 oxopropionate reductase  NAD (EC 1.1.1, 1.1.1.60), encoded by WP_066066273.1.
- ATP + D Gluconate → 6-Phospho-D-gluconate + ADP + H+ in the cytosol. Gluconokinase (EC 2.7.1.12), encoded by WP_066072535.1.
- 2 H2O + Dextrin → 2 D-Glucose in the cytosol. Maltodextrin glucosidase  dextrin, encoded by WP_066072625.1.
- Beta D glucose 6 phosphate ⇌ Beta D Glucose 1 phosphate in the cytosol. B phosphoglucomutase (EC 5.4.2.6), encoded by WP_066068956.1.
- H2O + Salicin 6-phosphate → D-Glucose 6-phosphate + 2 Hydroxymethyl phenol in the cytosol. Salicin 6 phosphate glucohydrolase (EC 3.2.1.86), encoded by WP_066066716.1.
- FADH2 [cytosol] + 2 H+ [extracellular space] + Menaquinone 7 [cytosol] → FAD [cytosol] + 2 H+ [cytosol] + Menaquinol 7 [cytosol]. Succinate dehydrogenase, encoded by WP_066063664.1 and WP_066063667.1 and WP_066063669.1.
- H+ + L-tartrate → CO2 + (R)-Glycerate in the cytosol. Tartrate decarboxylase (EC 4.1.1.73), encoded by WP_066073477.1.